Pathway: Glutathione metabolism - Meiothermus ruber DSM 1279
KEGG pathway mre00480
Organism: Meiothermus ruber DSM 1279 (Prokaryotes > Bacteria > Deinococcota > Meiothermus)
The steps and any description are KEGG's general ones. This genome's genes are matched to them by orthology.
Class: Metabolism > Metabolism of other amino acids

[Reactions]
  5-Oxoproline => L-Glutamate. ATP + 5-Oxoproline + 2 H2O <=> ADP + Orthophosphate + L-Glutamate (R00251, EC 3.5.2.9). Catalysed by 5-oxoprolinase (ATP-hydrolysing) subunit A: K649_12165.
  Glutathione => Cys-Gly + L-Glutamate. Glutathione + H2O <=> Cys-Gly + L-Glutamate (R00494, EC 3.4.19.13). Catalysed by gamma-glutamyltranspeptidase / glutathione hydrolase: K649_15360.
  Cys-Gly => Glycine + L-Cysteine. Cys-Gly + H2O <=> L-Cysteine + Glycine (R00899, EC 3.4.11.1). Catalysed by leucyl aminopeptidase: K649_05585.
  Glutathione + L-Amino acid => (5-L-Glutamyl)-L-amino acid + Cys-Gly. Glutathione + L-Amino acid <=> Cys-Gly + (5-L-Glutamyl)-L-amino acid (R01262, EC 2.3.2.2). Catalysed by gamma-glutamyltranspeptidase / glutathione hydrolase: K649_15360.
  RX + Glutathione => R-S-Glutathione. RX + Glutathione <=> Halide + R-S-Glutathione (R03522, EC 2.5.1.18). Catalysed by glutathione S-transferase: K649_12705.
  R-S-Glutathione => R-S-Cysteinylglycine + L-Glutamate. R-S-Glutathione + H2O <=> R-S-Cysteinylglycine + L-Glutamate (R03916, EC 2.3.2.2). Catalysed by gamma-glutamyltranspeptidase / glutathione hydrolase: K649_15360.
  R-S-Cysteinylglycine => S-Substituted L-cysteine + Glycine. R-S-Cysteinylglycine + H2O <=> S-Substituted L-cysteine + Glycine (R04951, EC 3.4.11.1). Catalysed by leucyl aminopeptidase: K649_05585.
  NADP+ => NADPH. Isocitrate + NADP+ <=> 2-Oxoglutarate + CO2 + NADPH + H+ (R00267, EC 1.1.1.42). Catalysed by isocitrate dehydrogenase: K649_05315, K649_15035.
  Putrescine => Spermidine. S-Adenosylmethioninamine + Putrescine <=> 5'-Methylthioadenosine + Spermidine (R01920, EC 2.5.1.16). Catalysed by spermidine synthase: K649_14735.
  Cadaverine => Aminopropylcadaverine. S-Adenosylmethioninamine + Cadaverine <=> 5'-Methylthioadenosine + Aminopropylcadaverine (R08359, EC 2.5.1.16). Catalysed by spermidine synthase: K649_14735.
